Pyruvate metabolism in Paeniclostridium sordellii CBA7122
Subsystem of AGORA2 Paeniclostridium sordellii CBA7122, a genome-scale metabolic model of Paeniclostridium sordellii CBA7122, version 2.01. It holds 18 reactions and 21 genes.
Reactions are grouped by the subsystem they have in other AGORA2 strains.

1. aldehyde dehydrogenase (aminoacetaldehyde, nad[c]), EC 1.2.1.3
   Aminoacetaldehyde + Water + Nicotinamide adenine dinucleotide <=> Glycine + 2 proton + Nicotinamide adenine dinucleotide - reduced  (cytoplasm)
   Genes: Paeniclostridium_sordellii_CBA7122__.RAST.CDS.796
   MetaNetX MNXR27865

2. acetaldehyde dehydrogenase (acetylating), EC 1.2.1.10
   Acetaldehyde + Coenzyme A + Nicotinamide adenine dinucleotide <=> Acetyl-CoA + proton + Nicotinamide adenine dinucleotide - reduced  (cytoplasm)
   Genes: Paeniclostridium_sordellii_CBA7122__.RAST.CDS.3129
   MetaNetX MNXR353

3. Acetyl-CoA:carbon-dioxide ligase (ADP-forming), EC 6.4.1.2
   Acetyl-CoA + Carboxybiotin-carboxyl-carrier protein => Holocarboxylase (biotin covalent bound to Lys residue of apoC) + Malonyl-CoA  (cytoplasm)
   Genes: (Paeniclostridium_sordellii_CBA7122__.RAST.CDS.1284 or Paeniclostridium_sordellii_CBA7122__.RAST.CDS.1839) and (Paeniclostridium_sordellii_CBA7122__.RAST.CDS.1284 or Paeniclostridium_sordellii_CBA7122__.RAST.CDS.1840)
   MetaNetX MNXR48676

4. Pyruvate-flavodoxin oxidoreductase (EC 1.2.7.-), EC 1.2.7.1
   Acetyl-CoA + Carbon dioxide + Reduced ferredoxin <=> Coenzyme A + Oxidized ferredoxin + proton + Pyruvate  (cytoplasm)
   Genes: Paeniclostridium_sordellii_CBA7122__.RAST.CDS.2922 or Paeniclostridium_sordellii_CBA7122__.RAST.CDS.502
   MetaNetX MNXR84837

5. D-Lactate Dehydrogenase, EC 1.1.1.28
   D-lactate + Nicotinamide adenine dinucleotide <=> proton + Nicotinamide adenine dinucleotide - reduced + Pyruvate  (cytoplasm)
   Genes: Paeniclostridium_sordellii_CBA7122__.RAST.CDS.3116
   Rhea 16372; KEGG R00704; MetaNetX MNXR101037

6. pyruvate formate lyase, EC 2.3.1.54
   Coenzyme A + Pyruvate => Acetyl-CoA + Formate  (cytoplasm)
   Genes: Paeniclostridium_sordellii_CBA7122__.RAST.CDS.3031 or Paeniclostridium_sordellii_CBA7122__.RAST.CDS.1194 or Paeniclostridium_sordellii_CBA7122__.RAST.CDS.2325 or Paeniclostridium_sordellii_CBA7122__.RAST.CDS.2326 or Paeniclostridium_sordellii_CBA7122__.RAST.CDS.3032
   MetaNetX MNXR4175

7. phosphotransacetylase, EC 2.3.1.8
   Acetyl-CoA + hydrogenphosphate <=> Acetyl phosphate + Coenzyme A  (cytoplasm)
   MetaNetX MNXR4502

8. acetate kinase, EC 2.7.2.1
   Acetate + ATP <=> Acetyl phosphate + ADP  (cytoplasm)
   Genes: Paeniclostridium_sordellii_CBA7122__.RAST.CDS.2837
   MetaNetX MNXR390

9. alcohol dehydrogenase (glycerol), EC 1.1.1.1
   D-Glyceraldehyde + proton + Nicotinamide adenine dinucleotide - reduced <=> Glycerol + Nicotinamide adenine dinucleotide  (cytoplasm)
   Genes: Paeniclostridium_sordellii_CBA7122__.RAST.CDS.2121 or Paeniclostridium_sordellii_CBA7122__.RAST.CDS.3129
   MetaNetX MNXR68334

10. alcohol dehydrogenase (butanol), EC 1.1.1.-
   butanol + Nicotinamide adenine dinucleotide <=> Butanal + proton + Nicotinamide adenine dinucleotide - reduced  (cytoplasm)
   Genes: Paeniclostridium_sordellii_CBA7122__.RAST.CDS.1569 and unknown gene
   MetaNetX MNXR15352

11. D-Lactate dehydrogenase irreversible, EC 1.1.2.4, 1.1.2.5
   2 Ferricytochrome c + D-lactate => 2 Ferrocytochrome C + 2 proton + Pyruvate  (cytoplasm)
   Genes: Paeniclostridium_sordellii_CBA7122__.RAST.CDS.3116
   MetaNetX MNXR68632

12. D-lactate dehydrogenase, EC 1.1.2.4
   D-lactate + Ubiquinone-8 => Pyruvate + Ubiquinol-8  (cytoplasm)
   Genes: Paeniclostridium_sordellii_CBA7122__.RAST.CDS.3116
   MetaNetX MNXR69308

13. L-Lactate dehydrogenase, irreversible
   2 Ferricytochrome c + L-lactate => 2 Ferrocytochrome C + 2 proton + Pyruvate  (cytoplasm)
   Genes: Paeniclostridium_sordellii_CBA7122__.RAST.CDS.1960 or Paeniclostridium_sordellii_CBA7122__.RAST.CDS.390

14. L-Lactate dehydrogenase (ubiquinone), EC 1.1.2.3
   L-lactate + Ubiquinone-8 => Pyruvate + Ubiquinol-8  (cytoplasm)
   Genes: Paeniclostridium_sordellii_CBA7122__.RAST.CDS.1960 or Paeniclostridium_sordellii_CBA7122__.RAST.CDS.390
   MetaNetX MNXR55668

15. L-Lactate dehydrogenase (menaquinone), EC 1.1.2.3
   L-lactate + Menaquinone 8 => Menaquinol 8 + Pyruvate  (cytoplasm)
   Genes: Paeniclostridium_sordellii_CBA7122__.RAST.CDS.390 or Paeniclostridium_sordellii_CBA7122__.RAST.CDS.1960
   MetaNetX MNXR69304

16. Malic Enzyme (NADP), EC 1.1.1.40
   L-malate + Nicotinamide adenine dinucleotide phosphate => Carbon dioxide + Nicotinamide adenine dinucleotide phosphate - reduced + Pyruvate  (cytoplasm)
   Genes: Paeniclostridium_sordellii_CBA7122__.RAST.CDS.449
   Rhea 18256; KEGG R00216; MetaNetX MNXR101443

17. Methylglyoxal Synthase, EC 4.2.3.3
   Dihydroxyacetone phosphate => methylglyoxal + hydrogenphosphate  (cytoplasm)
   Genes: Paeniclostridium_sordellii_CBA7122__.RAST.CDS.528
   Rhea 17940; KEGG R01016; MetaNetX MNXR101551

18. Lactoylglutathione Lyase, EC 4.4.1.5
   Reduced glutathione + methylglyoxal => (R)-S-lactoylglutathionate(1-)  (cytoplasm)
   Genes: Paeniclostridium_sordellii_CBA7122__.RAST.CDS.2434
   Rhea 19072; KEGG R02530; MetaNetX MNXR100355

Genes: Paeniclostridium_sordellii_CBA7122__.RAST.CDS.796, Paeniclostridium_sordellii_CBA7122__.RAST.CDS.3129, Paeniclostridium_sordellii_CBA7122__.RAST.CDS.1284, Paeniclostridium_sordellii_CBA7122__.RAST.CDS.1839, Paeniclostridium_sordellii_CBA7122__.RAST.CDS.1840, Paeniclostridium_sordellii_CBA7122__.RAST.CDS.2837, Paeniclostridium_sordellii_CBA7122__.RAST.CDS.2121, Paeniclostridium_sordellii_CBA7122__.RAST.CDS.1569, Paeniclostridium_sordellii_CBA7122__.RAST.CDS.3116, Paeniclostridium_sordellii_CBA7122__.RAST.CDS.2434, Paeniclostridium_sordellii_CBA7122__.RAST.CDS.1960, Paeniclostridium_sordellii_CBA7122__.RAST.CDS.390, Paeniclostridium_sordellii_CBA7122__.RAST.CDS.449, Paeniclostridium_sordellii_CBA7122__.RAST.CDS.528, Paeniclostridium_sordellii_CBA7122__.RAST.CDS.3031, Paeniclostridium_sordellii_CBA7122__.RAST.CDS.1194, Paeniclostridium_sordellii_CBA7122__.RAST.CDS.2325, Paeniclostridium_sordellii_CBA7122__.RAST.CDS.2326, Paeniclostridium_sordellii_CBA7122__.RAST.CDS.3032, Paeniclostridium_sordellii_CBA7122__.RAST.CDS.2922, Paeniclostridium_sordellii_CBA7122__.RAST.CDS.502